Organism: Cohnella thailandensis. Proteins placed by automatic annotation (unreviewed entries).

Sub-pathway: heme O from protoheme
Step 1 of 1: heme o synthase (EC 2.5.1.141). Genes: cyoE (H7B67_01155, A0A841SNH6), ctaB (H7B67_22820, A0A841T726)
  heme b + (2E,6E)-farnesyl diphosphate + H2O = Fe(II)-heme o + diphosphate [RHEA:28070]

Pathway: heme O biosynthesis (porphyrin-containing compound metabolism) in Cohnella thailandensis.
